# Phytohormone action > jasmonic acid > conjugation and degradation

Organism: Arabidopsis thaliana
Source: MapMan bin assignment (PLAZA 5.0)

Phytohormone action > jasmonic acid > conjugation and degradation > SAM-dependent carboxyl methyltransferase (1):
JMT

Phytohormone action > jasmonic acid > conjugation and degradation > jasmonoyl-amino acid synthetase (JAR1) (1):
JAR1

Phytohormone action > jasmonic acid > conjugation and degradation > jasmonoyl-amino acid carboxylase (1):
- CYP94C1 (cytochrome P450, family 94, subfamily C, polypeptide 1)

Phytohormone action > jasmonic acid > conjugation and degradation > jasmonoyl-amino acid hydroxylase (3):
CYP94B1, CYP94B3, CYP94B2

Identifier: 11.7.3
Parent bin: Phytohormone action > jasmonic acid
Child terms with annotated genes: Phytohormone action > jasmonic acid > conjugation and degradation > SAM-dependent carboxyl methyltransferase (1); Phytohormone action > jasmonic acid > conjugation and degradation > jasmonoyl-amino acid synthetase (JAR1) (1); Phytohormone action > jasmonic acid > conjugation and degradation > jasmonoyl-amino acid carboxylase (1); Phytohormone action > jasmonic acid > conjugation and degradation > jasmonoyl-amino acid hydroxylase (3)
